# Carbon fixation in photosynthetic organisms - Erwinia pyrifoliae DSM 12163
KEGG pathway epr00710
Organism: Erwinia pyrifoliae DSM 12163 (Prokaryotes > Bacteria > Enterobacteria > Erwinia)
Projected from a reference pathway through KEGG orthologs, so not all of it need apply to this organism.
Class: Metabolism > Energy metabolism

[CAM (Crassulacean acid metabolism), dark (module M00168, complete in this genome)]
(1) Phosphoenolpyruvate + CO2 => Oxaloacetate. Orthophosphate + Oxaloacetate <=> H2O + Phosphoenolpyruvate + CO2 (R00345, EC 4.1.1.31). Catalysed by phosphoenolpyruvate carboxylase: ppc (EPYR_00164).
(2) Oxaloacetate => (S)-Malate. (S)-Malate + NAD+ <=> Oxaloacetate + NADH + H+ (R00342, EC 1.1.1.37). Catalysed by malate dehydrogenase: mdh (EPYR_00318).

[Reductive pentose phosphate cycle (Calvin cycle) (module M00165, partly present)]
(1) CO2 + D-Ribulose 1,5-bisphosphate => 3-Phospho-D-glycerate. Reaction R00024. No gene is listed for this step.
(2) 3-Phospho-D-glycerate => 3-Phospho-D-glyceroyl phosphate. ATP + 3-Phospho-D-glycerate <=> ADP + 3-Phospho-D-glyceroyl phosphate (R01512, EC 2.7.2.3). Catalysed by phosphoglycerate kinase: pgk (EPYR_03205).
(3) 3-Phospho-D-glyceroyl phosphate => D-Glyceraldehyde 3-phosphate. D-Glyceraldehyde 3-phosphate + Orthophosphate + NAD+ <=> 3-Phospho-D-glyceroyl phosphate + NADH + H+ (R01061, EC 1.2.1.12). Catalysed by glyceraldehyde 3-phosphate dehydrogenase (phosphorylating): gapA (EPYR_01755).
(4) D-Glyceraldehyde 3-phosphate <=> Glycerone phosphate (R01015, EC 5.3.1.1). Catalysed by triosephosphate isomerase (TIM): tpiA (EPYR_00130).
(5) D-Glyceraldehyde 3-phosphate + Glycerone phosphate => D-Fructose 1,6-bisphosphate. D-Fructose 1,6-bisphosphate <=> Glycerone phosphate + D-Glyceraldehyde 3-phosphate (R01068, EC 4.1.2.13). Catalysed by fructose-bisphosphate aldolase, class II: fba (EPYR_03204).
(6) D-Fructose 1,6-bisphosphate => D-Fructose 6-phosphate. D-Fructose 1,6-bisphosphate + H2O <=> D-Fructose 6-phosphate + Orthophosphate (R00762, EC 3.1.3.11). Catalysed by fructose-1,6-bisphosphatase II: glpX (EPYR_00136); fructose-1,6-bisphosphatase I: fbp (EPYR_00551).
(7) D-Fructose 6-phosphate + D-Glyceraldehyde 3-phosphate <=> D-Erythrose 4-phosphate + D-Xylulose 5-phosphate (R01067, EC 2.2.1.1). Catalysed by transketolase: tktA (EPYR_01202), tktA (EPYR_03207).
(8) D-Erythrose 4-phosphate + Glycerone phosphate => Sedoheptulose 1,7-bisphosphate. Sedoheptulose 1,7-bisphosphate <=> Glycerone phosphate + D-Erythrose 4-phosphate (R01829, EC 4.1.2.13). Catalysed by fructose-bisphosphate aldolase, class II: fba.
(9) From the product of step 7: D-Erythrose 4-phosphate + D-Fructose 6-phosphate => Sedoheptulose 7-phosphate + D-Glyceraldehyde 3-phosphate. Sedoheptulose 7-phosphate + D-Glyceraldehyde 3-phosphate <=> D-Erythrose 4-phosphate + D-Fructose 6-phosphate (R08575, EC 2.2.1.2). Catalysed by transaldolase: talB (EPYR_00731), talA (EPYR_01203).
(10) From the product of step 8: Sedoheptulose 1,7-bisphosphate => Sedoheptulose 7-phosphate. Reaction R01845. No gene is listed for this step.
(11) Sedoheptulose 7-phosphate + D-Glyceraldehyde 3-phosphate <=> D-Ribose 5-phosphate + D-Xylulose 5-phosphate (R01641, EC 2.2.1.1). Catalysed by transketolase: tktA.
(12) D-Ribose 5-phosphate <=> D-Ribulose 5-phosphate (R01056, EC 5.3.1.6). Catalysed by ribose 5-phosphate isomerase A: rpiA (EPYR_03192).
(13) From the product of step 11: D-Xylulose 5-phosphate => D-Ribulose 5-phosphate. D-Ribulose 5-phosphate <=> D-Xylulose 5-phosphate (R01529, EC 5.1.3.1). Catalysed by ribulose-phosphate 3-epimerase: rpe (EPYR_03670).
(14) D-Ribulose 5-phosphate => D-Ribulose 1,5-bisphosphate. ATP + D-Ribulose 5-phosphate <=> ADP + D-Ribulose 1,5-bisphosphate (R01523, EC 2.7.1.19). Catalysed by phosphoribulokinase: prkB (EPYR_03657).

[Further reactions]
* Oxaloacetate => Phosphoenolpyruvate. ATP + Oxaloacetate <=> ADP + Phosphoenolpyruvate + CO2 (R00341, EC 4.1.1.49). Catalysed by phosphoenolpyruvate carboxykinase (ATP): pckA (EPYR_03686).

[Modules complete in this genome]
* CAM (Crassulacean acid metabolism), dark (M00168)
